Organism: Bifidobacterium reuteri DSM 23975. Proteins placed by automatic annotation (unreviewed entries).

Sub-pathway: 2-amino-4-hydroxy-6-hydroxymethyl-7,8-dihydropteridine diphosphate from 7,8-dihydroneopterin triphosphate
Step 4 of 4: 2-amino-4-hydroxy-6-hydroxymethyldihydropteridine diphosphokinase (EC 2.7.6.3); dihydroneopterin aldolase (EC 4.1.2.25). Genes: BREU_1651 (A0A087CTI8)
  6-hydroxymethyl-7,8-dihydropterin + ATP = (7,8-dihydropterin-6-yl)methyl diphosphate + AMP + H(+) [RHEA:11412]
  7,8-dihydroneopterin = 6-hydroxymethyl-7,8-dihydropterin + glycolaldehyde [RHEA:10540]

Sub-pathway: 7,8-dihydrofolate from 2-amino-4-hydroxy-6-hydroxymethyl-7,8-dihydropteridine diphosphate and 4-aminobenzoate
Step 1 of 2: dihydropteroate synthase (EC 2.5.1.15). Genes: BREU_1652 (A0A087CTI9)
  (7,8-dihydropterin-6-yl)methyl diphosphate + 4-aminobenzoate = 7,8-dihydropteroate + diphosphate [RHEA:19949]

Not placed at a step:
Other members. Genes: BREU_1753 (A0A087CTT5)

Pathway: tetrahydrofolate biosynthesis (cofactor biosynthesis) in Bifidobacterium reuteri DSM 23975.
